Phytohormone action > signalling peptides > NCRP (non-cysteine-rich-peptide) category > PIP/PIPL-peptide activity > PIP/PIPL-precursor polypeptide
Pisum sativum, MapMan bin assignment (PLAZA 5.0)

Identifier: 11.10.1.1.1
Parent bin: Phytohormone action > signalling peptides > NCRP (non-cysteine-rich-peptide) category > PIP/PIPL-peptide activity

Genes assigned to this bin (7):
- Psat6g218960
- Psat1g194640
- Psat4g082560
- Psat6g218800
- Psat6g218920
- Psat6g218680
- Psat6g218720
